Protein biosynthesis > ribosome biogenesis > large ribosomal subunit (LSU) > LSU processome > 60S ribosomal subunit cytoplasmic maturation > maturation factor (GDP1)
Durio zibethinus, MapMan bin assignment (PLAZA 5.0)

Identifier: 17.1.2.2.3.7
Parent bin: Protein biosynthesis > ribosome biogenesis > large ribosomal subunit (LSU) > LSU processome > 60S ribosomal subunit cytoplasmic maturation

Genes assigned to this bin (2):
- Duzib084G0802
- Duzib205G0010
